Protein glycosylation in Klenkia marina

Class: Protein modification. Proteins placed by automatic annotation (unreviewed entries).

Other members. Genes: SAMN03159343_0475 (A0A1G4XBZ9)
